Carbohydrate-active enzymes of one genome, by CAZy family (locus or protein name [GenBank protein]).
Glycoside Hydrolases (GH) in 12 proteins; GlycosylTransferases (GT) in 33 proteins; Carbohydrate Esterases (CE) in 1 proteins; Carbohydrate-Binding Modules (CBM) in 3 proteins

GH3
  FYA65_07320 (NagZ) [QGE19338.1]
GH23
  FYA65_17705 [QGE21403.1]
  FYA65_07610 [QGE19382.1]
GH23+CBM50+CBM50
  FYA65_03175 [QGE18699.1]
GH31
  FYA65_15065 [QGE20527.1]
GH102
  FYA65_01630 [QGE18434.1]
GH103
  FYA65_05120 (MltB) [QGE18995.1]
  FYA65_04940 [QGE18963.1]
GH105
  FYA65_01310 [QGE18382.1]
GHnc
  FYA65_15715 [QGE20622.1]
  FYA65_09560 (MltG) [QGE19678.1]
  FYA65_02020 [QGE18502.1]
GT2
  FYA65_05445 [QGE19047.1]
  FYA65_03265 [QGE18711.1]
  FYA65_13625 [QGE20304.1]
  FYA65_10375 (fragment) [QGE21256.1]
GT4
  FYA65_14235 [QGE20405.1]
  FYA65_00475 (fragment) [QGE18248.1]
  FYA65_14240 [QGE20406.1]
  FYA65_05460 [QGE19050.1]
  FYA65_17780 [QGE20962.1]
  FYA65_14255 [QGE20408.1]
  FYA65_05450 [QGE19048.1]
  FYA65_05435 [QGE19045.1]
  FYA65_12785 [QGE20178.1]
  FYA65_01130 [QGE18357.1]
  FYA65_18125 [QGE21025.1]
  FYA65_10350 [QGE19807.1]
GT9
  FYA65_17960 (WaaC) [QGE20996.1]
  FYA65_05475 [QGE19053.1]
GT19
  FYA65_09690 (LpxB) [QGE19699.1]
GT28
  FYA65_03605 (MurG) [QGE18759.1]
GT30
  FYA65_17955 [QGE20995.1]
GT51
  FYA65_02705 (MtgA) [QGE18623.1]
  FYA65_00400 [QGE18235.1]
  FYA65_06195 (PbpC) [QGE19158.1]
  FYA65_06505 [QGE19206.1]
GT104
  FYA65_15735 (EarP) [QGE20626.1]
GT107+GT107
  FYA65_15010 (fragment) [QGE21355.1]
GT119
  FYA65_01955 (RodA) [QGE18491.1]
  FYA65_03600 (FtsW) [QGE18758.1]
GT121
  FYA65_13035 [QGE20219.1]
  FYA65_17985 [QGE21001.1]
  FYA65_11560 (fragment) [QGE20001.1]
GTnc
  FYA65_11575 [QGE20002.1]
CE11
  FYA65_03635 [QGE18765.1]
CBM50
  FYA65_10715 [QGE21264.1]
  FYA65_06815 [QGE19251.1]

Name of this entry: Bordetella holmesii H370.